Organism: Pseudooceanicola sediminis. Proteins placed by automatic annotation (unreviewed entries).

Sub-pathway: AMP from ADP
Step 1 of 1: adenylate kinase (EC 2.7.4.3). Genes: adk (DL237_07665, A0A399J2H1)
  AMP + ATP = 2 ADP [RHEA:12973]

Sub-pathway: AMP from adenine
Step 1 of 1: adenine phosphoribosyltransferase (EC 2.4.2.7). Genes: apt (DL237_04980, A0A399J3X5)
  AMP + diphosphate = 5-phospho-alpha-D-ribose 1-diphosphate + adenine [RHEA:16609]

Pathway: AMP biosynthesis via salvage pathway (purine metabolism) in Pseudooceanicola sediminis.
